Csnk2b
Organism: Rattus norvegicus (translated from human by orthology)
Modification: phosphorylation
Evidence: text mining, prediction, high-throughput screens or automatic expansion of pathway diagrams; not curated as such by hand; the effect may be indirect
Protein name: Casein kinase II subunit beta

Proteins and sites reported downstream:
- Csnk2b: Ser209 [RLIMS-P; PMID 7578274]
- Fundc1: Ser13 [Reactome]
- L1cam: Ser1179 [Reactome]; Ser1183 [Reactome]
- Pdcl: Ser18 [Reactome]; Thr19 [Reactome]; Ser20 [Reactome]; Ser25 [Reactome]
- Pten: Ser380 [Reactome]; Thr383 [Reactome]; Ser385 [Reactome]
- Stard10: Ser283 [Reactome]